Threonine and Lysine Metabolism in Actinomyces urinae Marseille P2225
Subsystem of EMBL GEMs Actinomyces urinae Marseille P2225, a genome-scale metabolic model of Actinomyces urinae Marseille P2225. It holds 11 reactions and 11 genes.
The model file names no subsystems; reactions are grouped by the subsystem or pathway that their identifiers have in BiGG, VMH, KEGG or MetaCyc, so a group may be only a fragment of its pathway.

1. Aspartate kinase, EC 2.7.2.4
   L-Aspartate + ATP <=> 4-Phospho-L-aspartate + ADP  (cytosol)
   Genes: WP_072343291.1

2. Aspartate-semialdehyde dehydrogenase, EC 1.2.1.11
   L-Aspartate 4-semialdehyde + NADP+ + Phosphate <=> 4-Phospho-L-aspartate + H+ + NADPH  (cytosol)
   Genes: WP_070665106.1

3. L-allo-threonine dehydrogenase, EC 1.1.1.381
   L-Allo-threonine + NADP+ <=> L-2-Amino-3-oxobutanoate + H+ + NADPH  (cytosol)
   Genes: WP_072342039.1

4. Diaminopimelate epimerase, EC 5.1.1.7
   LL-2,6-Diaminoheptanedioate <=> Meso-2,6-Diaminoheptanedioate  (cytosol)

5. Diaminopimelate decarboxylase, EC 4.1.1.20
   Meso-2,6-Diaminoheptanedioate + H+ => CO2 + L-Lysine  (cytosol)
   Genes: WP_072342207.1

6. Homoserine dehydrogenase (NADPH), EC 1.1.1.3
   L-Homoserine + NADP+ <=> L-Aspartate 4-semialdehyde + H+ + NADPH  (cytosol)
   Genes: WP_072342204.1

7. Dihydrodipicolinate synthase
   L-Aspartate 4-semialdehyde + Pyruvate => 2,3-Dihydrodipicolinate + H+ + 2 H2O  (cytosol)
   Genes: WP_072341813.1 or WP_072343519.1

8. Dihydrodipicolinate reductase (NADPH), EC 1.3.1.26
   2,3-Dihydrodipicolinate + H+ + NADPH => NADP+ + 2,3,4,5-Tetrahydrodipicolinate  (cytosol)
   Genes: WP_072341818.1

9. Homoserine kinase, EC 2.7.1.39
   ATP + L-Homoserine => ADP + H+ + O-Phospho-L-homoserine  (cytosol)
   Genes: WP_072342201.1

10. Threonine synthase, EC 4.2.3.1
   H2O + O-Phospho-L-homoserine => Phosphate + L-Threonine  (cytosol)
   Genes: WP_072344269.1

11. Succinyldiaminopimelate transaminase, EC 2.6.1.17
   2-Oxoglutarate + N-Succinyl-LL-2,6-diaminoheptanedioate <=> L-Glutamate + N-Succinyl-2-L-amino-6-oxoheptanedioate  (cytosol)
   Genes: WP_072340668.1